MapMan bin: Nucleotide metabolism > purines > catabolism > NSH1-NSH2 nucleoside hydrolase heterodimer
Species: Solanum lycopersicum
Database: MapMan bin assignment (PLAZA 5.0)
Identifier: 6.1.5.3
Parent bin: Nucleotide metabolism > purines > catabolism
Child terms with annotated genes: Nucleotide metabolism > purines > catabolism > NSH1-NSH2 nucleoside hydrolase heterodimer > component NSH1 (1); Nucleotide metabolism > purines > catabolism > NSH1-NSH2 nucleoside hydrolase heterodimer > component NSH2 (1)

Nucleotide metabolism > purines > catabolism > NSH1-NSH2 nucleoside hydrolase heterodimer > component NSH1 (1):
- LOC101257500 (probable uridine nucleosidase 1)

Nucleotide metabolism > purines > catabolism > NSH1-NSH2 nucleoside hydrolase heterodimer > component NSH2 (1):
- LOC101262693 (probable uridine nucleosidase 2)
